# Aminoacyl-tRNA biosynthesis - Stomoxys calcitrans (stable fly)
KEGG pathway scac00970
Organism: Stomoxys calcitrans (stable fly) (Eukaryotes > Animals > Insects > Diptera)
The steps and any description are KEGG's general ones. This genome's genes are matched to them by orthology.
Only part of this genome's gene assignments is listed here.
Class: Genetic Information Processing > Translation

Reactions
- L-Asparagine => L-Asparaginyl-tRNA(Asn). ATP + L-Asparagine + tRNA(Asn) <=> AMP + Diphosphate + L-Asparaginyl-tRNA(Asn) (R03648, EC 6.1.1.22). Catalysed by asparaginyl-tRNA synthetase: AsnRS-m (106083304).
- L-Asparaginyl-tRNA(Asn) => L-Aspartyl-tRNA(Asn). L-Asparaginyl-tRNA(Asn) + L-Glutamate + Orthophosphate + ADP <=> L-Aspartyl-tRNA(Asn) + L-Glutamine + ATP + H2O (R04212, EC 6.3.5.6). Catalysed by aspartyl-tRNA(Asn)/glutamyl-tRNA(Gln) amidotransferase subunit A: GatA (106084474); aspartyl-tRNA(Asn)/glutamyl-tRNA(Gln) amidotransferase subunit B: GatB (106090226); aspartyl-tRNA(Asn)/glutamyl-tRNA(Gln) amidotransferase subunit C: GatC (106081468).
- L-Cysteine => L-Cysteinyl-tRNA(Cys). ATP + L-Cysteine + tRNA(Cys) <=> AMP + Diphosphate + L-Cysteinyl-tRNA(Cys) (R03650, EC 6.1.1.16). Catalysed by cysteinyl-tRNA synthetase: CysRS-m (106088363).
- L-Glutamine => Glutaminyl-tRNA. ATP + L-Glutamine + tRNA(Gln) <=> AMP + Diphosphate + Glutaminyl-tRNA (R03652, EC 6.1.1.18). Catalysed by glutaminyl-tRNA synthetase: GlnRS (106090847).
- Glutaminyl-tRNA => L-Glutamyl-tRNA(Gln). Glutaminyl-tRNA + L-Glutamate + Orthophosphate + ADP <=> L-Glutamyl-tRNA(Gln) + L-Glutamine + ATP + H2O (R03905, EC 6.3.5.7). Catalysed by aspartyl-tRNA(Asn)/glutamyl-tRNA(Gln) amidotransferase subunit A: GatA; aspartyl-tRNA(Asn)/glutamyl-tRNA(Gln) amidotransferase subunit B: GatB; aspartyl-tRNA(Asn)/glutamyl-tRNA(Gln) amidotransferase subunit C: GatC.
- Glycine => Glycyl-tRNA(Gly). ATP + Glycine + tRNA(Gly) <=> AMP + Diphosphate + Glycyl-tRNA(Gly) (R03654, EC 6.1.1.14). Catalysed by glycyl-tRNA synthetase: GlyRS (106085510).
- L-Histidine => L-Histidyl-tRNA(His). ATP + L-Histidine + tRNA(His) <=> AMP + Diphosphate + L-Histidyl-tRNA(His) (R03655, EC 6.1.1.21). Catalysed by histidyl-tRNA synthetase: HisRS (106082002).
- L-Isoleucine => L-Isoleucyl-tRNA(Ile). ATP + L-Isoleucine + tRNA(Ile) <=> AMP + Diphosphate + L-Isoleucyl-tRNA(Ile) (R03656, EC 6.1.1.5). Catalysed by isoleucyl-tRNA synthetase: IleRS (106091573).
- L-Lysine => L-Lysyl-tRNA. ATP + L-Lysine + tRNA(Lys) <=> AMP + Diphosphate + L-Lysyl-tRNA (R03658, EC 6.1.1.6). Catalysed by lysyl-tRNA synthetase, class II: LysRS (106085112).
- L-Methionyl-tRNA + 10-Formyltetrahydrofolate <=> Tetrahydrofolate + N-Formylmethionyl-tRNA (R03940, EC 2.1.2.9). Catalysed by methionyl-tRNA formyltransferase: 106095800.
- L-Phenylalanine => L-Phenylalanyl-tRNA(Phe). ATP + L-Phenylalanine + tRNA(Phe) <=> AMP + Diphosphate + L-Phenylalanyl-tRNA(Phe) (R03660, EC 6.1.1.20). Catalysed by phenylalanyl-tRNA synthetase beta chain: beta-PheRS (106089300).
- L-Proline => L-Prolyl-tRNA(Pro). ATP + L-Proline + tRNA(Pro) <=> AMP + Diphosphate + L-Prolyl-tRNA(Pro) (R03661, EC 6.1.1.15). Catalysed by prolyl-tRNA synthetase: ProRS-m (106092784); bifunctional glutamyl/prolyl-tRNA synthetase: GluProRS (106086734).
- L-Threonine => L-Threonyl-tRNA(Thr). ATP + L-Threonine + tRNA(Thr) <=> AMP + Diphosphate + L-Threonyl-tRNA(Thr) (R03663, EC 6.1.1.3). Catalysed by threonyl-tRNA synthetase: ThrRS (106093899).
- L-Aspartate => L-Aspartyl-tRNA(Asp). tRNA(Asp) + L-Aspartate + ATP <=> L-Aspartyl-tRNA(Asp) + Diphosphate + AMP (R05577, EC 6.1.1.12). Catalysed by aspartyl-tRNA synthetase: AspRS-m (106086208); aspartyl-tRNA synthetase: AspRS (106081950).
- L-Glutamate => L-Glutamyl-tRNA(Glu). tRNA(Glu) + L-Glutamate + ATP <=> L-Glutamyl-tRNA(Glu) + Diphosphate + AMP (R05578, EC 6.1.1.17). Catalysed by glutamyl-tRNA synthetase: GluRS-m (106084676); bifunctional glutamyl/prolyl-tRNA synthetase: GluProRS.
- L-Seryl-tRNA(Sec) => O-Phosphoseryl-tRNA(Sec). L-Seryl-tRNA(Sec) + ATP <=> O-Phosphoseryl-tRNA(Sec) + ADP (R08223, EC 2.7.1.164). Catalysed by O-phosphoseryl-tRNA(Sec) kinase: Pstk (106094461).
- O-Phosphoseryl-tRNA(Sec) => L-Selenocysteinyl-tRNA(Sec). O-Phosphoseryl-tRNA(Sec) + Selenophosphoric acid + H2O <=> L-Selenocysteinyl-tRNA(Sec) + 2 Orthophosphate (R08224, EC 2.9.1.2). Catalysed by O-phospho-L-seryl-tRNASec:L-selenocysteinyl-tRNA synthase: 106081885.
